Peptidoglycan recycling in Gloeobacter kilaueensis JS1

Class: Cell wall biogenesis. Proteins placed by automatic annotation (unreviewed entries).

Member: anhydro-N-acetylmuramic acid kinase (EC 2.7.1.170). Genes: anmK (GKIL_4484, U5QSL9)
  1,6-anhydro-N-acetyl-beta-muramate + ATP + H2O = N-acetyl-D-muramate 6-phosphate + ADP + H(+) [RHEA:24952]
